# Glycine, serine and threonine metabolism - Desulfurella acetivorans
KEGG pathway dav00260
Organism: Desulfurella acetivorans (Prokaryotes > Bacteria > Campylobacterota > Desulfurella)
Derived from the reference map by orthology, which does not show that the pathway is active here.
Class: Metabolism > Amino acid metabolism

Serine is derived from 3-phospho-D-glycerate, an intermediate of glycolysis, and glycine is derived from serine. Threonine is an essential amino acid, which animals cannot synthesize. In bacteria and plants, threonine is derived from aspartate.

## Threonine biosynthesis, aspartate => homoserine => threonine (module M00018, partly present)
Step 1: L-Aspartate => 4-Phospho-L-aspartate. ATP + L-Aspartate <=> ADP + 4-Phospho-L-aspartate (R00480, EC 2.7.2.4). Catalysed by aspartate kinase: DESACE_05860.
Step 2: 4-Phospho-L-aspartate => L-Aspartate 4-semialdehyde. L-Aspartate 4-semialdehyde + Orthophosphate + NADP+ <=> 4-Phospho-L-aspartate + NADPH + H+ (R02291, EC 1.2.1.11). Catalysed by aspartate-semialdehyde dehydrogenase: DESACE_08660.
Step 3: L-Aspartate 4-semialdehyde <=> L-Homoserine. L-Homoserine + NAD+ <=> L-Aspartate 4-semialdehyde + NADH + H+ (R01773, EC 1.1.1.3). Catalysed by homoserine dehydrogenase: DESACE_00535. Alternatively: L-Homoserine + NADP+ <=> L-Aspartate 4-semialdehyde + NADPH + H+ (R01775, EC 1.1.1.3). Catalysed by homoserine dehydrogenase: DESACE_00535.
Step 4: L-Homoserine => O-Phospho-L-homoserine. Reaction R01771. No gene is listed for this step.
Step 5: O-Phospho-L-homoserine => L-Threonine. O-Phospho-L-homoserine + H2O <=> L-Threonine + Orthophosphate (R01466, EC 4.2.3.1). Catalysed by threonine synthase: DESACE_02065.

## Further reactions
Glycine <=> L-Serine. 5,10-Methylenetetrahydrofolate + Glycine + H2O <=> Tetrahydrofolate + L-Serine (R00945, EC 2.1.2.1). Catalysed by glycine hydroxymethyltransferase: glyA (DESACE_02930).
L-Serine => Pyruvate. L-Serine <=> Pyruvate + Ammonia (R00220, EC 4.3.1.19). Catalysed by threonine dehydratase: DESACE_09155.
3-Phospho-D-glycerate <=> 3-Phosphonooxypyruvate. 3-Phospho-D-glycerate + NAD+ <=> 3-Phosphonooxypyruvate + NADH + H+ (R01513, EC 1.1.1.95). Catalysed by D-3-phosphoglycerate dehydrogenase / 2-oxoglutarate reductase: DESACE_09225.
L-Allothreonine => L-2-Amino-3-oxobutanoic acid. L-Allothreonine + NADP+ <=> L-2-Amino-3-oxobutanoic acid + NADPH + H+ (R10851, EC 1.1.1.381). Catalysed by 3-hydroxy acid dehydrogenase / malonic semialdehyde reductase: DESACE_04070.
L-Threonine => 2-Oxobutanoate. L-Threonine <=> 2-Oxobutanoate + Ammonia (R00996, EC 4.3.1.19). Catalysed by threonine dehydratase: DESACE_09155.
L-Serine => Phosphatidylserine. CDP-diacylglycerol + L-Serine <=> CMP + Phosphatidylserine (R01800, EC 2.7.8.8). Catalysed by CDP-diacylglycerol---serine O-phosphatidyltransferase: DESACE_01390.
L-Serine => L-Tryptophan. L-Serine + Indoleglycerol phosphate <=> L-Tryptophan + D-Glyceraldehyde 3-phosphate + H2O (R02722, EC 4.2.1.20). Catalysed by tryptophan synthase alpha chain: DESACE_08085; tryptophan synthase beta chain: DESACE_08090; tryptophan synthase beta chain: DESACE_02280.
D-Glycerate => 2-Phospho-D-glycerate. D-Glycerate + ATP <=> 2-Phospho-D-glycerate + ADP (R08572, EC 2.7.1.165). Catalysed by glycerate 2-kinase: DESACE_00570.
2-Phospho-D-glycerate <=> 3-Phospho-D-glycerate (R01518, EC 5.4.2.11, 5.4.2.12). Catalysed by 2,3-bisphosphoglycerate-dependent phosphoglycerate mutase: DESACE_05590; 2,3-bisphosphoglycerate-independent phosphoglycerate mutase: DESACE_00925.
